Organism: Rhizobium subbaraonis. Proteins placed by automatic annotation (unreviewed entries).

Other members. Genes: SAMN05892877_11286 (A0A285UQH8)

Pathway: S-adenosyl-L-methionine biosynthesis (amino-acid biosynthesis) in Rhizobium subbaraonis.
